UDP-alpha-D-glucuronate biosynthesis in Rasamsonia emersonii CBS 393.64

Class: Nucleotide-sugar biosynthesis. Proteins placed by automatic annotation (unreviewed entries).

Sub-pathway: UDP-alpha-D-glucuronate from UDP-alpha-D-glucose
Step 1 of 1: UDP-glucose 6-dehydrogenase (EC 1.1.1.22). Genes: T310_4049 (A0A0F4YUV9)
  UDP-alpha-D-glucose + 2 NAD(+) + H2O = UDP-alpha-D-glucuronate + 2 NADH + 3 H(+) [RHEA:23596]
